Organism: Mus musculus (translated from human by orthology)

Regulation collected from pathway and interaction resources:
- Fyn (Tyrosine-protein kinase Fyn) acts on [this gene product] [HPRD, PhosphoPoint, SPIKE; PMID 7545683, 16713569]
- Csnk2a1 (Casein kinase II subunit alpha) acts on [this gene product] [HPRD, PhosphoPoint, PhosphoSite, SIGNOR, iPTMnet, phosphoELM; PMID 7678037]
- Csnk2a2 (Casein kinase II subunit alpha') acts on [this gene product] [HPRD, PhosphoPoint, PhosphoSite, SIGNOR, iPTMnet, phosphoELM; PMID 7678037]
- Spi1 (Transcription factor PU.1) acts on [this gene product] [SPIKE; PMID 9354667]
- Spi1 (Transcription factor PU.1) induces transcription of [this gene product] [ENCODE-distal, ENCODE-proximal, PAZAR, TFactS, TRRUST, DoRothEA confidence D; PMID 11226004, 15892171, 19769942, 9354667]
- Irf4 (Interferon regulatory factor 4) induces transcription of [this gene product] [ARACNe-GTEx, TRRUST, DoRothEA confidence D; PMID 19769942]
- Binding partners, no direction known: Cd40 [HPRD, SPIKE; PMID 9933087, 16189514]

Target: Ms4a1
Identifier: P19437
Protein name: B-lymphocyte antigen CD20